Organism: Carpinus fangiana
Source: MapMan bin assignment (PLAZA 5.0)

Genes assigned to this bin (2):
- Cfa020388
- Cfa020386

MapMan bin: Protein translocation > chloroplast > thylakoid membrane SRP insertion system > TIC-to-SRP handover factor (LTD)
Identifier: 23.1.7.1
Parent bin: Protein translocation > chloroplast > thylakoid membrane SRP insertion system
